Lipopolysaccharide biosynthesis in Subsaximicrobium wynnwilliamsii

Class: Bacterial outer membrane biogenesis. Proteins placed by automatic annotation (unreviewed entries).

Member: 3-deoxy-8-phosphooctulonate synthase (EC 2.5.1.55). Genes: ESY86_10100 (A0A5C6ZIH1)
  D-arabinose 5-phosphate + phosphoenolpyruvate + H2O = 3-deoxy-alpha-D-manno-2-octulosonate-8-phosphate + phosphate [RHEA:14053]
